Pathway: One carbon pool by folate - Pseudomonas yamanorum
KEGG pathway pym00670
Organism: Pseudomonas yamanorum (Prokaryotes > Bacteria > other Gammaproteobacteria > Pseudomonas)
The steps and any description are KEGG's general ones. This genome's genes are matched to them by orthology.
Class: Metabolism > Metabolism of cofactors and vitamins

Methionine degradation (module M00035, complete in this genome)
Step 1: L-Methionine => S-Adenosyl-L-methionine. Orthophosphate + Diphosphate + S-Adenosyl-L-methionine <=> ATP + L-Methionine + H2O (R00177, EC 2.5.1.6). Catalysed by S-adenosylmethionine synthetase: AK972_0224.
Step 2: S-Adenosyl-L-methionine => S-Adenosyl-L-homocysteine. S-Adenosyl-L-methionine + DNA cytosine <=> S-Adenosyl-L-homocysteine + 5-Methylcytosine in DNA (R04858, EC 2.1.1.37). Catalysed by DNA (cytosine-5)-methyltransferase 1: AK972_3145.
Step 3: S-Adenosyl-L-homocysteine => L-Homocysteine. S-Adenosyl-L-homocysteine + H2O <=> Adenosine + L-Homocysteine (R00192, EC 3.13.2.1). Catalysed by adenosylhomocysteinase: AK972_0211.
Step 4: L-Serine + L-Homocysteine => L-Cystathionine. L-Serine + L-Homocysteine <=> L-Cystathionine + H2O (R01290, EC 4.2.1.22). Catalysed by cystathionine beta-synthase: AK972_2579.

Betaine biosynthesis, choline => betaine (module M00555, complete in this genome)
Step 1: Choline => Betaine aldehyde. Choline + Acceptor <=> Betaine aldehyde + Reduced acceptor (R01025, EC 1.1.99.1). Catalysed by choline dehydrogenase: AK972_0245.
Step 2: Betaine aldehyde => Betaine. Betaine aldehyde + NAD+ + H2O <=> Betaine + NADH + 2 H+ (R02565, EC 1.2.1.8). Catalysed by betaine-aldehyde dehydrogenase: AK972_0246, AK972_4475. Alternatively: Betaine aldehyde + NADP+ + H2O <=> Betaine + NADPH + 2 H+ (R02566, EC 1.2.1.8). Catalysed by betaine-aldehyde dehydrogenase: AK972_0246, AK972_4475.

C1-unit interconversion, prokaryotes (module M00140, partly present)
Step 1: Tetrahydrofolate <=> 5,10-Methylenetetrahydrofolate. 5,10-Methylenetetrahydrofolate + Glycine + H2O <=> Tetrahydrofolate + L-Serine (R00945, EC 2.1.2.1). Catalysed by glycine hydroxymethyltransferase: AK972_0277, AK972_0594.
Step 2: 5,10-Methylenetetrahydrofolate <=> 5,10-Methenyltetrahydrofolate. 5,10-Methylenetetrahydrofolate + NADP+ <=> 5,10-Methenyltetrahydrofolate + NADPH (R01220, EC 1.5.1.5). Catalysed by methylenetetrahydrofolate dehydrogenase (NADP+) / methenyltetrahydrofolate cyclohydrolase: AK972_1857.
Step 3: 5,10-Methenyltetrahydrofolate <=> 10-Formyltetrahydrofolate. 5,10-Methenyltetrahydrofolate + H2O <=> 10-Formyltetrahydrofolate + H+ (R01655, EC 3.5.4.9). Catalysed by methylenetetrahydrofolate dehydrogenase (NADP+) / methenyltetrahydrofolate cyclohydrolase: AK972_1857.
Step 4: 10-Formyltetrahydrofolate <=> Tetrahydrofolate. Reaction R00943. No gene is listed for this step.

Further reactions
- L-Cystathionine => L-Cysteine. L-Cystathionine + H2O <=> L-Cysteine + Ammonia + 2-Oxobutanoate (R01001, EC 4.4.1.1). Catalysed by cystathionine gamma-lyase: AK972_2578.
- 5-Methyltetrahydrofolate <=> Tetrahydrofolate. 5-Methyltetrahydrofolate + L-Homocysteine <=> Tetrahydrofolate + L-Methionine (R00946, EC 2.1.1.13). Catalysed by 5-methyltetrahydrofolate--homocysteine methyltransferase: AK972_2432.
- Tetrahydrofolate <=> 5,10-Methylenetetrahydrofolate. [Protein]-S8-aminomethyldihydrolipoyllysine + Tetrahydrofolate <=> Dihydrolipoylprotein + 5,10-Methylenetetrahydrofolate + Ammonia (R04125, EC 2.1.2.10). Catalysed by glycine cleavage system T protein (aminomethyltransferase): AK972_0054, AK972_1136.
- 5,10-Methylenetetrahydrofolate <=> Dihydrofolate. dUMP + 5,10-Methylenetetrahydrofolate <=> Dihydrofolate + dTMP (R02101, EC 2.1.1.45). Catalysed by thymidylate synthase: AK972_0116.
- Dihydrofolate <=> Tetrahydrofolate. Tetrahydrofolate + NAD+ <=> Dihydrofolate + NADH + H+ (R00936, EC 1.5.1.3). Catalysed by dihydrofolate reductase: AK972_0127; dihydromonapterin reductase / dihydrofolate reductase: AK972_4991.
- Dihydrofolate <=> Tetrahydrofolate. Tetrahydrofolate + NADP+ <=> Dihydrofolate + NADPH + H+ (R00939, EC 1.5.1.3). Catalysed by dihydrofolate reductase: AK972_0127; dihydromonapterin reductase / dihydrofolate reductase: AK972_4991.
- 5,10-Methylenetetrahydrofolate => 5-Methyltetrahydrofolate. 5-Methyltetrahydrofolate + NAD+ <=> 5,10-Methylenetetrahydrofolate + NADH + H+ (R07168, EC 1.5.1.54). Catalysed by methylenetetrahydrofolate reductase (NADH): AK972_0210.
- 5,10-Methenyltetrahydrofolate => Folinic acid. Folinic acid <=> 5,10-Methenyltetrahydrofolate + H2O (R02300, EC 2.1.2.10). Catalysed by glycine cleavage system T protein (aminomethyltransferase): AK972_0054, AK972_1136.
- Folinic acid => 5,10-Methenyltetrahydrofolate. ATP + Folinic acid + H+ <=> ADP + Orthophosphate + 5,10-Methenyltetrahydrofolate (R02301, EC 6.3.3.2). Catalysed by 5-formyltetrahydrofolate cyclo-ligase: AK972_0044.
- 5,10-Methenyltetrahydrofolate => Tetrahydrofolate. 5'-Phosphoribosylglycinamide + 5,10-Methenyltetrahydrofolate + H2O <=> 5'-Phosphoribosyl-N-formylglycinamide + Tetrahydrofolate (R04326, EC 2.1.2.2). Catalysed by phosphoribosylglycinamide formyltransferase 1: AK972_4383.
- 10-Formyltetrahydrofolate => Tetrahydrofolate. 10-Formyltetrahydrofolate + H2O <=> Formate + Tetrahydrofolate (R00944, EC 3.5.1.10). Catalysed by formyltetrahydrofolate deformylase: AK972_0282, AK972_1086.
- 10-Formyltetrahydrofolate <=> Tetrahydrofolate. 10-Formyltetrahydrofolate + 5'-Phosphoribosylglycinamide <=> Tetrahydrofolate + 5'-Phosphoribosyl-N-formylglycinamide (R04325, EC 2.1.2.2). Catalysed by phosphoribosylglycinamide formyltransferase 1: AK972_4383.
- 10-Formyltetrahydrofolate <=> Tetrahydrofolate. 10-Formyltetrahydrofolate + 1-(5'-Phosphoribosyl)-5-amino-4-imidazolecarboxamide <=> Tetrahydrofolate + 1-(5'-Phosphoribosyl)-5-formamido-4-imidazolecarboxamide (R04560, EC 2.1.2.3). Catalysed by phosphoribosylaminoimidazolecarboxamide formyltransferase / IMP cyclohydrolase: AK972_5298.
- Folate => Tetrahydrofolate. Tetrahydrofolate + 2 NAD+ <=> Folate + 2 NADH + 2 H+ (R00937, EC 1.5.1.3). Catalysed by dihydrofolate reductase: AK972_0127.
- Folate => Tetrahydrofolate. Tetrahydrofolate + 2 NADP+ <=> Folate + 2 NADPH + 2 H+ (R00940, EC 1.5.1.3). Catalysed by dihydrofolate reductase: AK972_0127.
- Folate <=> Dihydrofolate. Dihydrofolate + NAD+ <=> Folate + NADH + H+ (R02235, EC 1.5.1.3). Catalysed by dihydrofolate reductase: AK972_0127.
- Folate <=> Dihydrofolate. Dihydrofolate + NADP+ <=> Folate + NADPH + H+ (R02236, EC 1.5.1.3). Catalysed by dihydrofolate reductase: AK972_0127.

Other genes on the map
- AK972_1138: Glycine dehydrogenase [decarboxylating] (glycine cleavage system P protein) [K00281; EC 1.4.4.2]
- AK972_1581: Dihydrolipoamide dehydrogenase of 2-oxoglutarate dehydrogenase [K00382; EC 1.8.1.4]
- AK972_1819: Dihydrolipoamide dehydrogenase of branched-chain alpha-keto acid dehydrogenase [K00382; EC 1.8.1.4]
- AK972_0055: Glycine cleavage system H protein [K02437]
- AK972_1139: Glycine cleavage system H protein [K02437]

Compounds on the reference map, across all species
ATP; S-Adenosyl-L-methionine; S-Adenosyl-L-homocysteine; Glycine; L-Serine; L-Methionine; L-Cysteine; Tetrahydrofolate; Choline; 5,10-Methylenetetrahydrofolate; L-Homocysteine; Adenosine; Sarcosine; 10-Formyltetrahydrofolate; dTMP; dUMP; Dihydrofolate; 5-Methyltetrahydrofolate; 5,10-Methenyltetrahydrofolate; Folate; Betaine aldehyde; 5-Formiminotetrahydrofolate; Betaine; N,N-Dimethylglycine; L-Cystathionine; Folinic acid

Modules complete in this genome
- Tetrahydrofolate biosynthesis, GTP => THF (M00126)
- Methionine degradation (M00035)
- Cysteine biosynthesis, homocysteine + serine => cysteine (M00338)
- Betaine biosynthesis, choline => betaine (M00555)
- Glycine cleavage system (M00621)

Related pathways
- Glycine, serine and threonine metabolism; Cysteine and methionine metabolism; Folate biosynthesis
